D-tagatose 6-phosphate degradation in Streptococcus pseudoporcinus LQ 940-04

Class: Carbohydrate metabolism. Proteins placed by automatic annotation (unreviewed entries).

Sub-pathway: D-glyceraldehyde 3-phosphate and glycerone phosphate from D-tagatose 6-phosphate
Step 1 of 2: tagatose-6-phosphate kinase (EC 2.7.1.144). Genes: pfkB (STRPS_0218, G5K6X7), lacC (STRPS_1347, G5K8J1)
  D-tagatofuranose 6-phosphate + ATP = D-tagatofuranose 1,6-bisphosphate + ADP + H(+) [RHEA:12420]
Step 2 of 2: tagatose-bisphosphate aldolase (EC 4.1.2.40). Genes: lacD_1 (STRPS_0101, G5K6L4), lacD_2 (STRPS_1348, G5K8J2)
  D-tagatofuranose 1,6-bisphosphate = D-glyceraldehyde 3-phosphate + dihydroxyacetone phosphate [RHEA:22948]
